Myo-inositol degradation into D-glucuronate in Chlorocebus sabaeus

Class: Polyol metabolism. Proteins placed by automatic annotation (unreviewed entries).

Sub-pathway: D-glucuronate from myo-inositol
Step 1 of 1: inositol oxygenase (EC 1.13.99.1). Genes: ENSCSAG00000004861.1 (A0A0D9QXU3)
  myo-inositol + O2 = D-glucuronate + H2O + H(+) [RHEA:23696]
